7-cyano-7-deazaguanine biosynthesis in Streptomyces alkaliphilus

Class: Purine metabolism. Proteins placed by automatic annotation (unreviewed entries).

Member: 6-carboxytetrahydropterin synthase (EC 4.1.2.50). Genes: FNQ90_02620 (A0A7W3TAJ6)
  7,8-dihydroneopterin 3'-triphosphate + H2O = 6-carboxy-5,6,7,8-tetrahydropterin + triphosphate + acetaldehyde + 2 H(+) [RHEA:27966]
Member: 7-carboxy-7-deazaguanine synthase (EC 4.3.99.3). Genes: queE (FNQ90_02625, A0A7W3TA34)
  6-carboxy-5,6,7,8-tetrahydropterin + H(+) = 7-carboxy-7-carbaguanine + NH4(+) [RHEA:27974]
Member: 7-cyano-7-deazaguanine synthase (EC 6.3.4.20). Genes: queC (FNQ90_02615, A0A7W3TA28)
  7-carboxy-7-carbaguanine + NH4(+) + 2 ATP = 7-cyano-7-carbaguanine + 2 AMP + 2 diphosphate + 2 H(+) [RHEA:27982]
